A KEGG organism pathway
Organism: Rhodococcus sp. 008 (Prokaryotes > Bacteria > Actinomycetota > Rhodococcus)
Genes are placed on KEGG's reference pathway by orthology. The organism may not use every step.

[Interactions and regulation (reference wiring, genes placed by orthology)]
* AOT96_22615 [iscS] activates AOT96_00130 [TST] group (AOT96_00130 [TST], AOT96_04275 [TST], AOT96_16570 [TST], AOT96_20985 [TST], AOT96_28245 [TST]).
* AOT96_22435 [moaD] binds AOT96_21370 [moeZR].
* AOT96_22435 [moaD] activates AOT96_22415 [MOCS2B].
* AOT96_22615 [iscS] activates AOT96_21370 [moeZR].

[Genes]
* AOT96_22615: cysteine desulfurase [K04487; EC 2.8.1.7]
* AOT96_00130: thiosulfate sulfurtransferase [K01011; EC 2.8.1.1, 2.8.1.2]
* AOT96_04275: thiosulfate sulfurtransferase [K01011; EC 2.8.1.1, 2.8.1.2]
* AOT96_16570: ketopantoate reductase ApbA/PanE [K01011; EC 2.8.1.1, 2.8.1.2]
* AOT96_20985: thiosulfate sulfurtransferase [K01011; EC 2.8.1.1, 2.8.1.2]
* AOT96_28245: thiosulfate sulfurtransferase [K01011; EC 2.8.1.1, 2.8.1.2]
* AOT96_22620: tRNA 2-thiouridine(34) synthase MnmA [K00566; EC 2.8.1.13]
* AOT96_22415: molybdenum cofactor biosynthesis protein MoaE [K03635; EC 2.8.1.12]
* AOT96_22430: cyclic pyranopterin phosphate synthase [K03639; EC 4.1.99.22]
* AOT96_22435: molybdopterin synthase sulfur carrier subunit [K03636]
* AOT96_21370: adenylyltransferase/sulfurtransferase MoeZ [K21147; EC 2.7.7.80, 2.7.7.-, 2.8.1.11, 2.8.1.-]
* AOT96_22420: bifunctional molybdenum cofactor biosynthesis protein MoaC/MoaB [K03637; EC 4.6.1.17]
* AOT96_17900: thiamine biosynthesis protein ThiS [K03154]

This pathway is Sulfur relay system - Rhodococcus sp. 008.
KEGG pathway rhod04122
Class: Genetic Information Processing > Folding, sorting and degradation

Ubiquitin and ubiquitin-like proteins (Ubls) are signalling messengers that control many cellular functions, such as cell proliferation, apoptosis, and DNA repair. It is suggested that Ub-protein modification evolved from prokaryotic sulfurtransfer systems. Molybdenum cofactor (Moco) and thiamin are sulfur-containing cofactors whose biosynthesis includes a key sulfur transfer step that uses unique sulfur carrier proteins, MoaD and ThiS. Ubiquitin, MoaD, and ThiS are all structurally related proteins whose C-termini are activated through adenylation by homologous E1-like enzymes. s2T biosynthesis may share similar chemistry with Moco and thiamin synthesis. In Saccharomyces cerevisiae, Urm1 and Uba4 function as part of a ubl protein conjugation system, though they have sequence homology to bacterial sulfur-transfer enzymes and the ability to function in sulfur transfer.
